Gut microbiome atlas model msp_1843: One carbon pool by folate
Organism: unclassified Bacteroides (metagenomic species pangenome msp_1843)
11 reactions.
The model file names no subsystems; reactions are grouped by the subsystem or pathway that their identifiers have in BiGG, VMH, KEGG or MetaCyc, so a group may be only a fragment of its pathway.

- NADP + 5-10-Methylenetetrahydrofolate <-> NADPH + 5-10-Methenyltetrahydrofolate in the cytosol. 5,10-methylenetetrahydrofolate:NADP+ oxidoreductase (EC 1.5.1.5), no gene assigned.
- H2O + 5-10-Methenyltetrahydrofolate <-> H+ + 10-Formyltetrahydrofolate in the cytosol. 5,10-Methenyltetrahydrofolate 5-hydrolase(decyclizing) (EC 3.5.4.9, 6.3.4.3), no gene assigned.
- 10-Formyltetrahydrofolate + L-Methionyl-tRNA -> H+ + Tetrahydrofolate + N-Formylmethionyl-tRNA in the cytosol. 10-Formyltetrahydrofolate:L-methionyl-tRNA N-formyltransferase (EC 2.1.2.9), no gene assigned.
- ATP + Formate + Tetrahydrofolate -> ADP + Phosphate + 10-Formyltetrahydrofolate in the cytosol. Formate:tetrahydrofolate ligase (ADP-forming) (EC 3.5.4.9, 6.3.4.3), no gene assigned.
- 2 NAD + Tetrahydrofolate <-> 2 NADH + 2 H+ + Folate in the cytosol. 5,6,7,8-Tetrahydrofolate:NAD+ oxidoreductase (EC 1.5.1.3), no gene assigned.
- H2O + 5-10-Methenyltetrahydrofolate <-> H+ + 5-Formyltetrahydrofolate in the cytosol. S-Aminomethyldihydrolipoylprotein:(6S)-tetrahydrofolate (EC 2.1.2.10), no gene assigned.
- L-Glutamate + 5-Formyltetrahydrofolate -> H+ + Tetrahydrofolate + N-Formyl-L-glutamate in the cytosol. 5-Formyltetrahydrofolate:L-glutamate N-formiminotransferase (EC 2.1.2.5), no gene assigned.
- H2O + 5-10-Methenyltetrahydrofolate + GAR -> 2 H+ + Tetrahydrofolate + N-Formyl-GAR in the cytosol. rxn03005 (EC 2.1.2.2), no gene assigned.
- NADPH + H+ + 5-10-Methylenetetrahydrofolate -> NADP + 5-Methyltetrahydrofolate in the cytosol. 5-methyltetrahydrofolate:NADP+ oxidoreductase (EC 1.5.1.20, 1.7.99.5), no gene assigned.
- 2 H+ + 5-Formiminotetrahydrofolate -> NH3 + 5-10-Methenyltetrahydrofolate in the cytosol. 5-Formiminotetrahydrofolate ammonia-lyase (cyclizing) (EC 4.3.1.4), no gene assigned.
- NADH + H+ + 5-10-Methylenetetrahydrofolate -> NAD + 5-Methyltetrahydrofolate in the cytosol. 5-methyltetrahydrofolate:NAD+ oxidoreductase (EC 1.5.1.20), no gene assigned.